A KEGG organism pathway
Organism: Paenibacillus protaetiae (Prokaryotes > Bacteria > Bacilli > Paenibacillus)
The steps and any description are KEGG's general ones. This genome's genes are matched to them by orthology.

## Reactions
* L-Selenocysteine => L-Alanine + Hydrogen selenide. L-Selenocysteine + Reduced acceptor <=> Hydrogen selenide + L-Alanine + Acceptor (R03599, EC 4.4.1.16). Catalysed by cysteine desulfurase / selenocysteine lyase: ET464_00430.
* Selenate => Adenylyl selenate. ATP + Selenate <=> Diphosphate + Adenylyl selenate (R04929, EC 2.7.7.4). Catalysed by sulfate adenylyltransferase: sat (ET464_17295).
* L-Selenocysteine => L-Selenocystathionine. O-Phosphorylhomoserine + L-Selenocysteine <=> L-Selenocystathionine + Orthophosphate (R04944, EC 2.5.1.48). Catalysed by cystathionine gamma-synthase: ET464_19610.
* L-Selenocystathionine => Selenohomocysteine. L-Selenocystathionine + H2O <=> Selenohomocysteine + Ammonia + Pyruvate (R04941, EC 4.4.1.13). Catalysed by cysteine-S-conjugate beta-lyase: ET464_19615; cysteine-S-conjugate beta-lyase: ET464_00360.
* Selenohomocysteine => L-Selenomethionine. Selenohomocysteine + 5-Methyltetrahydropteroyltri-L-glutamate <=> L-Selenomethionine + Tetrahydropteroyltri-L-glutamate (R09365, EC 2.1.1.13, 2.1.1.14). Catalysed by 5-methyltetrahydrofolate--homocysteine methyltransferase: metH (ET464_06225); 5-methyltetrahydropteroyltriglutamate--homocysteine methyltransferase: metE (ET464_04855).
* L-Selenomethionine => Selenomethionyl-tRNA(Met). ATP + L-Selenomethionine + tRNA(Met) <=> AMP + Diphosphate + Selenomethionyl-tRNA(Met) (R04773, EC 6.1.1.10). Catalysed by methionyl-tRNA synthetase: metG (ET464_07485).
* L-Selenocysteine => L-Selenocystathionine. O-Succinyl-L-homoserine + L-Selenocysteine <=> L-Selenocystathionine + Succinate (R04946, EC 2.5.1.48). Catalysed by cystathionine gamma-synthase: ET464_19610.
* Selenite => Hydrogen selenide. Hydrogen selenide + 3 NADP+ + 3 H2O <=> Selenite + 3 NADPH + 5 H+ (R03596, EC 1.8.1.9). Catalysed by thioredoxin reductase (NADPH): ET464_08735, trxB (ET464_12565), trxB (ET464_13885).
* Methylselenic acid => Methaneselenol. 2 NADPH + 2 H+ + Methylselenic acid <=> 2 NADP+ + 2 H2O + Methaneselenol (R09372, EC 1.8.1.9). Catalysed by thioredoxin reductase (NADPH): ET464_08735, trxB.

Name of this pathway: Selenocompound metabolism - Paenibacillus protaetiae
KEGG pathway pprt00450
Class: Metabolism > Metabolism of other amino acids
